Organism: Desulfomarina profundi. Proteins placed by automatic annotation (unreviewed entries).

Member: apolipoprotein N-acyltransferase (EC 2.3.1.269). Genes: cutE (DGMP_26910, A0A8D5JE36)
  N-terminal S-1,2-diacyl-sn-glyceryl-L-cysteinyl-[lipoprotein] + a glycerophospholipid = N-acyl-S-1,2-diacyl-sn-glyceryl-L-cysteinyl-[lipoprotein] + a 2-acyl-sn-glycero-3-phospholipid + H(+) [RHEA:48228]

Pathway: lipoprotein biosynthesis (N-acyl transfer) (protein modification) in Desulfomarina profundi.
